# Thiamine metabolism - Clostridium pasteurianum DSM 525 = ATCC 6013
KEGG pathway cpae00730
Organism: Clostridium pasteurianum DSM 525 = ATCC 6013 (Prokaryotes > Bacteria > Clostridia > Clostridium)
Genes are placed on KEGG's reference pathway by orthology. The organism may not use every step.
Class: Metabolism > Metabolism of cofactors and vitamins

[Thiamine salvage pathway, HMP/HET => TMP (module M00899, complete in this genome)]
(1) 5-(2-Hydroxyethyl)-4-methylthiazole => 4-Methyl-5-(2-phosphooxyethyl)thiazole. ATP + 5-(2-Hydroxyethyl)-4-methylthiazole <=> ADP + 4-Methyl-5-(2-phosphooxyethyl)thiazole (R04448, EC 2.7.1.50). Catalysed by hydroxyethylthiazole kinase: thiM1 (CPAST_c01430).
(2) New starting compound: 4-Amino-5-hydroxymethyl-2-methylpyrimidine => 4-Amino-2-methyl-5-(phosphooxymethyl)pyrimidine. ATP + 4-Amino-5-hydroxymethyl-2-methylpyrimidine <=> ADP + 4-Amino-2-methyl-5-(phosphooxymethyl)pyrimidine (R03471, EC 2.7.1.49). Catalysed by hydroxymethylpyrimidine/phosphomethylpyrimidine kinase: thiD (CPAST_c01420).
(3) 4-Amino-2-methyl-5-(phosphooxymethyl)pyrimidine => 4-Amino-5-hydroxymethyl-2-methylpyrimidine diphosphate. ATP + 4-Amino-2-methyl-5-(phosphooxymethyl)pyrimidine <=> ADP + 4-Amino-5-hydroxymethyl-2-methylpyrimidine diphosphate (R04509, EC 2.7.4.7). Catalysed by hydroxymethylpyrimidine/phosphomethylpyrimidine kinase: thiD.
(4) 4-Amino-5-hydroxymethyl-2-methylpyrimidine diphosphate + 4-Methyl-5-(2-phosphooxyethyl)thiazole => Thiamin monophosphate. 4-Amino-5-hydroxymethyl-2-methylpyrimidine diphosphate + 4-Methyl-5-(2-phosphooxyethyl)thiazole <=> Diphosphate + Thiamin monophosphate (R03223, EC 2.5.1.3). Catalysed by thiamine-phosphate pyrophosphorylase: thiE1 (CPAST_c01440).

[Thiamine biosynthesis, prokaryotes, AIR (+ DXP/tyrosine) => TMP/TPP (module M00127, partly present)]
(1) Sulfur-carrier protein => Adenylyl-[sulfur-carrier protein]. Reaction R07459. No gene is listed for this step.
(2) Adenylyl-[sulfur-carrier protein] => Thiocarboxy-[sulfur-carrier protein]. [Enzyme]-S-sulfanylcysteine + Adenylyl-[sulfur-carrier protein] + Reduced acceptor <=> AMP + Thiocarboxy-[sulfur-carrier protein] + [Enzyme]-cysteine + Acceptor (R07461, EC 2.8.1.4). Catalysed by tRNA uracil 4-sulfurtransferase: thiI (CPAST_c01350).
(3) New starting compound: L-Tyrosine => Iminoglycine. L-Tyrosine + S-Adenosyl-L-methionine + Reduced acceptor <=> Iminoglycine + 4-Cresol + 5'-Deoxyadenosine + L-Methionine + Acceptor (R10246, EC 4.1.99.19). Catalysed by 2-iminoacetate synthase: thiH1 (CPAST_c11910), thiH2 (CPAST_c33350).
(4) 1-Deoxy-D-xylulose 5-phosphate + Iminoglycine + Thiocarboxy-[sulfur-carrier protein] => 2-[(2R,5Z)-2-Carboxy-4-methylthiazol-5(2H)-ylidene]ethyl phosphate. 1-Deoxy-D-xylulose 5-phosphate + Iminoglycine + Thiocarboxy-[sulfur-carrier protein] <=> 2-[(2R,5Z)-2-Carboxy-4-methylthiazol-5(2H)-ylidene]ethyl phosphate + Sulfur-carrier protein + 2 H2O (R10247, EC 2.8.1.10). Catalysed by thiazole synthase: thiG (CPAST_c33360).
(5) 2-[(2R,5Z)-2-Carboxy-4-methylthiazol-5(2H)-ylidene]ethyl phosphate <=> 2-(2-Carboxy-4-methylthiazol-5-yl)ethyl phosphate (R09977, EC 5.3.99.10). Catalysed by thiazole tautomerase (transcriptional regulator TenI): thiE2 (CPAST_c33340).
(6) New starting compound: Aminoimidazole ribotide => 4-Amino-2-methyl-5-(phosphooxymethyl)pyrimidine. Aminoimidazole ribotide + S-Adenosyl-L-methionine <=> 4-Amino-2-methyl-5-(phosphooxymethyl)pyrimidine + 5'-Deoxyadenosine + L-Methionine + Formate + CO (R03472, EC 4.1.99.17). Catalysed by phosphomethylpyrimidine synthase: thiC (CPAST_c33380).
(7) 4-Amino-2-methyl-5-(phosphooxymethyl)pyrimidine => 4-Amino-5-hydroxymethyl-2-methylpyrimidine diphosphate. Reaction R04509 (thiD), as in step 3 of module M00899.
(8) 4-Amino-5-hydroxymethyl-2-methylpyrimidine diphosphate + 2-(2-Carboxy-4-methylthiazol-5-yl)ethyl phosphate => Thiamin monophosphate. 4-Amino-5-hydroxymethyl-2-methylpyrimidine diphosphate + 2-(2-Carboxy-4-methylthiazol-5-yl)ethyl phosphate <=> Thiamin monophosphate + Diphosphate + CO2 (R10712, EC 2.5.1.3). Catalysed by thiamine-phosphate pyrophosphorylase: thiE1.
(9) Thiamin monophosphate => Thiamin diphosphate. Reaction R00617. No gene is listed for this step.

[Further reactions]
* Thiamin monophosphate => Thiamine. Thiamin monophosphate + H2O <=> Thiamine + Orthophosphate (R02135, EC 3.1.3.1, 3.1.3.100). Catalysed by alkaline phosphatase: phoA (CPAST_c04900); ribosome biogenesis GTPase / thiamine phosphate phosphatase: rsgA (CPAST_c20980).
* Thiamine => Thiamin diphosphate. ATP + Thiamine <=> AMP + Thiamin diphosphate (R00619, EC 2.7.6.2). Catalysed by thiamine pyrophosphokinase: thiN (CPAST_c20960).
* Thiamin diphosphate => Thiamin monophosphate. Thiamin diphosphate + H2O <=> Thiamin monophosphate + Orthophosphate (R00615, EC 3.6.1.-). Catalysed by ribosome biogenesis GTPase / thiamine phosphate phosphatase: rsgA.
* Thiamin diphosphate => Thiamin triphosphate. Thiamin diphosphate + ADP <=> Thiamin triphosphate + AMP (R11319, EC 2.7.4.3). Catalysed by adenylate kinase: adk (CPAST_c36540).
* D-Glyceraldehyde 3-phosphate + Pyruvate => 1-Deoxy-D-xylulose 5-phosphate. Pyruvate + D-Glyceraldehyde 3-phosphate <=> 1-Deoxy-D-xylulose 5-phosphate + CO2 (R05636, EC 2.2.1.7). Catalysed by 1-deoxy-D-xylulose-5-phosphate synthase: dxs (CPAST_c19120).
* [Enzyme]-cysteine + L-Cysteine => [Enzyme]-S-sulfanylcysteine. [Enzyme]-cysteine + L-Cysteine <=> [Enzyme]-S-sulfanylcysteine + L-Alanine (R07460, EC 2.8.1.7). Catalysed by cysteine desulfurase: iscS1 (CPAST_c01340), iscS2 (CPAST_c16210), iscS3 (CPAST_c21540).

[Modules complete in this genome]
* Thiamine salvage pathway, HMP/HET => TMP (M00899)
